A KEGG organism pathway
Organism: Sagittula stellata (Prokaryotes > Bacteria > Alphaproteobacteria > Sagittula)
Projected from a reference pathway through KEGG orthologs, so not all of it need apply to this organism.
Only part of this genome's gene assignments is listed here.

Reactions:
- CDP-diacylglycerol => Phosphatidylserine. CDP-diacylglycerol + L-Serine <=> CMP + Phosphatidylserine (R01800, EC 2.7.8.8). Catalysed by CDP-diacylglycerol---serine O-phosphatidyltransferase: pssA (ABFK29_19365).
- Diacylglycerylhomoserine => Diacylglyceryl-N,N,N-trimethylhomoserine. Diacylglycerylhomoserine + 3 S-Adenosyl-L-methionine <=> Diacylglyceryl-N,N,N-trimethylhomoserine + 3 S-Adenosyl-L-homocysteine (R09073). Catalysed by S-adenosylmethionine-diacylgycerolhomoserine-N-methlytransferase: ABFK29_18490.
- sn-Glycerol 3-phosphate <=> Glycerone phosphate. sn-Glycerol 3-phosphate + FAD <=> Glycerone phosphate + FADH2 (R00848, EC 1.1.5.3). Catalysed by glycerol-3-phosphate dehydrogenase: glpD (ABFK29_18545).
- sn-Glycerol 3-phosphate => 1-Acyl-sn-glycerol 3-phosphate. Acyl phosphate + sn-Glycerol 3-phosphate <=> 1-Acyl-sn-glycerol 3-phosphate + Orthophosphate (R12241, EC 2.3.1.275). Catalysed by acyl phosphate:glycerol-3-phosphate acyltransferase: plsY (ABFK29_04380).
- CDP-diacylglycerol => Phosphatidylglycerophosphate. CDP-diacylglycerol + sn-Glycerol 3-phosphate <=> CMP + Phosphatidylglycerophosphate (R01801, EC 2.7.8.5). Catalysed by CDP-diacylglycerol---glycerol-3-phosphate 3-phosphatidyltransferase: pgsA (ABFK29_05410).
- Phosphatidylglycerol => Cardiolipin. 2 Phosphatidylglycerol <=> Cardiolipin + Glycerol (R07390, EC 2.7.8.-). Catalysed by cardiolipin synthase A/B: cls (ABFK29_13875).

This pathway is Glycerophospholipid metabolism - Sagittula stellata.
KEGG pathway sstl00564
Class: Metabolism > Lipid metabolism

Modules complete in this genome:
- Phosphatidylethanolamine (PE) biosynthesis, PA => PS => PE (M00093)
